Pathway: Integrated stress response (ISR) signaling pathway - Gimibacter soli
KEGG pathway gso04156
Organism: Gimibacter soli (Prokaryotes > Bacteria > Alphaproteobacteria > Gimibacter)
Genes are placed on KEGG's reference pathway by orthology. The organism may not use every step.
Class: Cellular Processes > Cell growth and death

## Genes
  htpG (PH603_03780): molecular chaperone HtpG [K04079]
  PH603_05505: tRNA-Ile [K14230]
  PH603_06455: tRNA-Met [K14230]
  PH603_16490: tRNA-Met [K14230]
  dnaK (PH603_02365): molecular chaperone DnaK [K04043]
  groL (PH603_13805): chaperonin GroEL [K04077; EC 5.6.1.7]
